Path2Models BMID000000140710: Reactions with no subsystem (part 4 of 6)
Organism: Shigella boydii serotype 18 (strain CDC 3083-94 / BS512)
904 reactions and 797 genes.

478. MNXR22215_i
   2 Fe(2+) + 2 dioxygen ⇌ 2 Fe(3+) + 2 superoxide  (intracellular)

479. MNXR62621_i
   H(+) + Fe(2+) + hydrogen peroxide ⇌ Fe(3+) + H2O + hydroxyl  (intracellular)

480. MNXR62372_i
   H(+) + 8-oxo-dGTP ⇌ dGTP(3-) + hydroxyl  (intracellular)

481. MNXR62371_i
   H(+) + 8-oxo-GTP ⇌ GTP + hydroxyl  (intracellular)

482. superoxide:superoxide oxidoreductase, EC 1.15.1.1
   2 H(+) + 2 superoxide ⇌ hydrogen peroxide + dioxygen  (intracellular)
   Genes: MetaCyc_GI0O_1840_MONOMER or MetaCyc_GI0O_1855_MONOMER or MetaCyc_GI0O_4383_MONOMER

483. MNXR22261_i, EC 1.4.3.19
   H(+) + 2-iminoacetate + hydrogen peroxide ⇌ glycine + dioxygen  (intracellular)

484. MNXR36124_i, EC 3.4.11.2
   S-alkyl-L-cysteine + glycine ⇌ a [Cys-Gly]-S-conjugate + H2O  (intracellular)
   Genes: MetaCyc_GI0O_2388_MONOMER

485. MNXR63160_i, EC 3.4.11.2
   H2O + 4-hydroxy-2-nonenal-[Cys-Gly] conjugate ⇌ glycine + 4-hydroxy-2-nonenal-[L-Cys] conjugate  (intracellular)

486. MNXR20389_i, EC 1.4.4.2
   glycine + a [glycine-cleavage complex H protein] N6-lipoyl-L-lysine ⇌ a [glycine-cleavage complex H protein] N6-aminomethyldihydrolipoyl-L-lysine + CO(2)  (intracellular)
   Genes: MetaCyc_GI0O_3322_MONOMER

487. MNXR20390_i, EC 2.1.2.10
   a [glycine-cleavage complex H protein] N6-aminomethyldihydrolipoyl-L-lysine + (6S)-5,6,7,8-tetrahydrofolate ⇌ a [glycine-cleavage complex H protein] N6-dihydrolipoyl-L-lysine + NH4(+) + (6R)-5,10-methylenetetrahydrofolate  (intracellular)
   Genes: MetaCyc_GI0O_3324_MONOMER

488. MNXR23378_i, EC 1.8.1.4
   H(+) + NADH(2-) + a [glycine-cleavage complex H protein] N6-lipoyl-L-lysine ⇌ a [glycine-cleavage complex H protein] N6-dihydrolipoyl-L-lysine + NAD(+)  (intracellular)

489. MNXR24110_i, EC 1.8.1.4
   H(+) + NADH(2-) + a [pyruvate dehydrogenase E2 protein] N6-lipoyl-L-lysine ⇌ a [pyruvate dehydrogenase E2 protein] N6-dihydrolipoyl-L-lysine + NAD(+)  (intracellular)
   Genes: MetaCyc_GI0O_2461_MONOMER or MetaCyc_GI0O_106_MONOMER or MetaCyc_GI0O_109_MONOMER

490. MNXR24111_i, EC 2.3.1.12
   CoA + a [pyruvate dehydrogenase E2 protein] N6-S-acetyldihydrolipoyl-L-lysine ⇌ a [pyruvate dehydrogenase E2 protein] N6-dihydrolipoyl-L-lysine + acetyl-CoA(4-)  (intracellular)
   Genes: MetaCyc_GI0O_2461_MONOMER or MetaCyc_GI0O_108_MONOMER

491. Acetyl-CoA:citrate CoA-transferase, EC 2.8.3.10
   citrate + acetyl-CoA(4-) ⇌ (3S)-citryl-CoA(6-) + acetate  (intracellular)
   Genes: MetaCyc_GI0O_526_MONOMER

492. MNXR61935_i, EC 3.1.1.6
   H2O + 13-sophorosyloxydocosanoate 6',6''-diacetate ⇌ H(+) + acetate + 13-[O(2')-β-D-glucopyranosyl-β-D-glucopyranosyloxy]docosanoate O(6'')-acetate  (intracellular)
   Genes: MetaCyc_GI0O_404_MONOMER

493. MNXR61934_i, EC 3.1.1.6
   H2O + 13-[O(2')-β-D-glucopyranosyl-β-D-glucopyranosyloxy]docosanoate O(6'')-acetate ⇌ H(+) + acetate + 13-[O(2')-β-D-glucopyranosyl-β-D-glucopyranosyloxy]docosanoate  (intracellular)
   Genes: MetaCyc_GI0O_404_MONOMER

494. RXN-13889
   a sophorosyloxyfatty acid 6',6''-diacetate: + H2O ⇌ a sophorosyloxyfatty acid O(6'')-acetate: + acetate + H(+)  (intracellular)
   Genes: MetaCyc_GI0O_404_MONOMER

495. RXN-13890
   a sophorosyloxyfatty acid O(6'')-acetate: + H2O ⇌ a sophorosyloxyfatty acid: + acetate + H(+)  (intracellular)
   Genes: MetaCyc_GI0O_404_MONOMER

496. MNXR49050_i, EC 3.5.1.89
   H(+) + acetate + 6-(alpha-D-glucosaminyl)-1-phosphatidyl-1D-myo-inositol ⇌ a 6-(N-acetyl-D-glucosaminyl)-1-phosphatidyl-1D-myo-inositol + H2O  (intracellular)
   Genes: MetaCyc_GI0O_274_MONOMER

497. MNXR63875_i, EC 6.4.1.2
   a biotinylated [BCCP dimer] + malonyl-CoA ⇌ a carboxylated-biotinylated [BCCP dimer] + acetyl-CoA(4-)  (intracellular)
   Genes: MetaCyc_GI0O_178_MONOMER or MetaCyc_GI0O_2692_MONOMER or MetaCyc_GI0O_3288_MONOMER

498. MNXR20673_i, EC 1.2.99.-
   H(+) + CoA + pyruvate + an oxidized flavodoxin ⇌ CO(2) + acetyl-CoA(4-) + a reduced flavodoxin  (intracellular)
   Genes: MetaCyc_GI0O_1619_MONOMER

499. MNXR24365_i
   H2O + dATP + an oxidized flavodoxin ⇌ ATP + a reduced flavodoxin  (intracellular)

500. MNXR20356_i, EC 1.18.1.2
   H(+) + an oxidized flavodoxin + NADPH ⇌ a reduced flavodoxin + NADP(+)  (intracellular)
   Genes: MetaCyc_GI0O_4402_MONOMER

501. MNXR24363_i
   H2O + dCTP(3-) + an oxidized flavodoxin ⇌ a reduced flavodoxin + CTP(3-)  (intracellular)

502. MNXR24364_i
   H2O + an oxidized flavodoxin + dUTP(3-) ⇌ UTP (3-) + a reduced flavodoxin  (intracellular)

503. MNXR24870_i, EC 2.7.7.59
   diphosphate(3-) + a uridylylated PII protein ⇌ a PII protein + UTP (3-)  (intracellular)
   Genes: MetaCyc_GI0O_158_MONOMER

504. MNXR24844_i, EC 2.7.7.72
   ATP + a tRNA precursor + 2 CTP(3-) ⇌ 3 diphosphate(3-) + a tRNA containing a 3' CCA end  (intracellular)
   Genes: MetaCyc_GI0O_3488_MONOMER

505. MNXR63945_i, EC 3.1.7.2
   H(+) + diphosphate(3-) + GTP ⇌ H(+) + guanosine 3'-diphosphate 5'-triphosphate + H2O  (intracellular)
   Genes: MetaCyc_GI0O_4099_MONOMER

506. MNXR63196_i, EC 6.3.4.19
   2 H(+) + diphosphate(3-) + AMP + a [tRNAIle2]-2-lysidine34 ⇌ a [tRNAIle2]-cytidine34 + ATP + L-lysinium(1+)  (intracellular)
   Genes: MetaCyc_GI0O_181_MONOMER

507. Deoxynucleoside triphosphate:DNA deoxynucleotidyltransferase, EC 2.7.7.31, 2.7.7.49, 2.7.7.7
   2'-deoxyribonucleoside triphosphate + DNA ⇌ diphosphate(3-) + DNA  (intracellular)
   Genes: MetaCyc_GI0O_4997_MONOMER or MetaCyc_GI0O_5053_MONOMER or MetaCyc_GI0O_5168_MONOMER or MetaCyc_GI0O_5183_MONOMER or MetaCyc_GI0O_1341_MONOMER or MetaCyc_GI0O_52_MONOMER or MetaCyc_GI0O_177_MONOMER or MetaCyc_GI0O_209_MONOMER or MetaCyc_GI0O_226_MONOMER or MetaCyc_GI0O_398_MONOMER or MetaCyc_GI0O_608_MONOMER or MetaCyc_GI0O_2120_MONOMER or MetaCyc_GI0O_2227_MONOMER or MetaCyc_GI0O_4219_MONOMER or MetaCyc_GI0O_4332_MONOMER or MetaCyc_GI0O_4815_MONOMER or MetaCyc_GI0O_4906_MONOMER

508. MNXR36914_i, EC 3.2.2.23
   DNA + 2,6-diamino-5-formamido-4-hydroxypyrimidine ⇌ a DNA containing ring-opened 7-methylguanine + H2O  (intracellular)
   Genes: MetaCyc_GI0O_4060_MONOMER

509. MNXR61634_i, EC 3.1.11.1
   H2O + DNA ⇌ DNA + a nucleoside monophosphate  (intracellular)
   Genes: MetaCyc_GI0O_1220_MONOMER

510. MNXR61637_i, EC 3.1.11.6
   H2O + single-stranded DNA ⇌ a single-stranded oligodeoxyribonucleotide + a nucleoside monophosphate  (intracellular)
   Genes: MetaCyc_GI0O_340_MONOMER or MetaCyc_GI0O_2880_MONOMER

511. MNXR37944_i, EC 3.1.13.1
   a tRNA precursor with a 5' extension and a long 3' trailer ⇌ a tRNA precursor with a 5' extension + a nucleoside monophosphate  (intracellular)
   Genes: MetaCyc_GI0O_1521_MONOMER

512. MNXR37999_i, EC 2.7.7.56
   ribonucleoside diphosphate + a tRNA precursor with a 5' extension ⇌ a tRNA precursor with a 5' extension and a short 3' extension + phosphate  (intracellular)
   Genes: MetaCyc_GI0O_4068_MONOMER

513. MNXR37998_i, EC 3.1.13.1
   a tRNA precursor with a 5' extension and a long 3' trailer ⇌ a tRNA precursor with a 5' extension and a short 3' extension + a nucleoside monophosphate  (intracellular)
   Genes: MetaCyc_GI0O_1846_MONOMER or MetaCyc_GI0O_3278_MONOMER or MetaCyc_GI0O_3928_MONOMER or MetaCyc_GI0O_1521_MONOMER

514. MNXR24313_i, EC 3.1.26.12
   a polycistronic tRNA precursor ⇌ a tRNA precursor with a 5' extension and a short 3' extension + a polycistronic tRNA precursor  (intracellular)
   Genes: MetaCyc_GI0O_1846_MONOMER or MetaCyc_GI0O_2244_MONOMER or MetaCyc_GI0O_3278_MONOMER or MetaCyc_GI0O_3928_MONOMER

515. MNXR38001_i, EC 3.1.13.5
   a tRNA precursor with a 5' extension and a short 3' extension ⇌ a tRNA precursor with a 5' extension + a nucleoside monophosphate  (intracellular)
   Genes: MetaCyc_GI0O_2065_MONOMER

516. MNXR24308_i, EC 3.1.26.5
   a tRNA precursor with a 5' extension ⇌ a single-stranded RNA + an uncharged tRNA  (intracellular)
   Genes: MetaCyc_GI0O_1846_MONOMER or MetaCyc_GI0O_3278_MONOMER or MetaCyc_GI0O_3928_MONOMER or MetaCyc_GI0O_4216_MONOMER

517. MNXR19661_i, EC 3.1.26.12
   RNase E degradation substrate mRNA ⇌ a single-stranded RNA  (intracellular)
   Genes: MetaCyc_GI0O_1846_MONOMER or MetaCyc_GI0O_2244_MONOMER or MetaCyc_GI0O_3278_MONOMER or MetaCyc_GI0O_3928_MONOMER

518. MNXR24321_i, EC 3.1.26.12
   RNase E mRNA processing substrate ⇌ RNase E processing product mRNA + a single-stranded RNA  (intracellular)
   Genes: MetaCyc_GI0O_1846_MONOMER or MetaCyc_GI0O_2244_MONOMER or MetaCyc_GI0O_3278_MONOMER or MetaCyc_GI0O_3928_MONOMER

519. MNXR24322_i, EC 3.1.26.12
   5S rRNA + 2 a single-stranded RNA ⇌ 9S rRNA  (intracellular)
   Genes: MetaCyc_GI0O_1846_MONOMER or MetaCyc_GI0O_2244_MONOMER or MetaCyc_GI0O_3278_MONOMER or MetaCyc_GI0O_3928_MONOMER

520. MNXR24323_i, EC 3.1.26.12
   RNase G degradation substrate mRNA ⇌ 2 a single-stranded RNA  (intracellular)
   Genes: MetaCyc_GI0O_1846_MONOMER or MetaCyc_GI0O_2244_MONOMER or MetaCyc_GI0O_3278_MONOMER or MetaCyc_GI0O_3928_MONOMER

521. MNXR61664_i, EC 3.1.26.-, 3.1.27.6
   messenger RNA ⇌ 2 a single-stranded RNA  (intracellular)
   Genes: MetaCyc_GI0O_473_MONOMER or MetaCyc_GI0O_522_MONOMER

522. MNXR24326_i, EC 3.1.27.6
   23S rRNA ⇌ 2 a single-stranded RNA  (intracellular)
   Genes: MetaCyc_GI0O_473_MONOMER or MetaCyc_GI0O_522_MONOMER

523. MNXR63952_i, EC 3.1.27.6
   rRNA ⇌ 2 a single-stranded RNA  (intracellular)
   Genes: MetaCyc_GI0O_473_MONOMER or MetaCyc_GI0O_522_MONOMER

524. MNXR19663_i, EC 3.1.26.3
   RNase III mRNA processing substrate ⇌ RNase III processing product mRNA + 2 a single-stranded RNA  (intracellular)
   Genes: MetaCyc_GI0O_1846_MONOMER or MetaCyc_GI0O_3278_MONOMER or MetaCyc_GI0O_3928_MONOMER or MetaCyc_GI0O_2932_MONOMER

525. MNXR19665_i, EC 3.1.26.5
   a tRNA precursor with a 5' extension and a short 3' extension ⇌ a single-stranded RNA + a tRNA precursor with a short 3' extension  (intracellular)
   Genes: MetaCyc_GI0O_1846_MONOMER or MetaCyc_GI0O_3278_MONOMER or MetaCyc_GI0O_3928_MONOMER or MetaCyc_GI0O_4216_MONOMER

526. MNXR38000_i, EC 2.7.7.56
   ribonucleoside diphosphate + an uncharged tRNA ⇌ a tRNA precursor with a short 3' extension + phosphate  (intracellular)
   Genes: MetaCyc_GI0O_4068_MONOMER

527. MNXR38002_i, EC 3.1.13.5
   a tRNA precursor with a short 3' extension ⇌ an uncharged tRNA + a nucleoside monophosphate  (intracellular)
   Genes: MetaCyc_GI0O_2065_MONOMER

528. MNXR38004_i, EC 3.1.13.1
   a nucleoside monophosphate ⇌ mutated tRNA  (intracellular)
   Genes: MetaCyc_GI0O_1521_MONOMER

529. MNXR36848_i, EC 3.1.13.1
   a nucleoside monophosphate ⇌ RNase II degradation substrate mRNA  (intracellular)
   Genes: MetaCyc_GI0O_1846_MONOMER or MetaCyc_GI0O_3278_MONOMER or MetaCyc_GI0O_3928_MONOMER or MetaCyc_GI0O_1521_MONOMER

530. 5'-ribonucleotide phosphohydrolase, EC 3.1.3.31, 3.1.3.5
   H2O + a nucleoside monophosphate ⇌ ribonucleoside + phosphate  (intracellular)
   Genes: MetaCyc_GI0O_573_MONOMER or MetaCyc_GI0O_411_MONOMER or MetaCyc_GI0O_3128_MONOMER or MetaCyc_GI0O_4908_MONOMER

531. MNXR36946_i, EC 3.6.1.19
   H2O + ribonucleoside triphosphate ⇌ H(+) + diphosphate(3-) + a nucleoside monophosphate  (intracellular)
   Genes: MetaCyc_GI0O_93_MONOMER or MetaCyc_GI0O_3090_MONOMER

532. MNXR61655_i, EC 3.1.26.4
   H2O + a RNA-DNA hybrid ⇌ DNA + a nucleoside monophosphate  (intracellular)
   Genes: MetaCyc_GI0O_172_MONOMER or MetaCyc_GI0O_176_MONOMER or MetaCyc_GI0O_208_MONOMER

533. MNXR61640_i, EC 3.1.13.5
   a nucleoside monophosphate + polynucleotide ⇌ a tRNA precursor  (intracellular)
   Genes: MetaCyc_GI0O_2065_MONOMER

534. MNXR61653_i, EC 3.1.26.11
   H2O + a tRNA precursor ⇌ mature tRNA + a single-stranded oligoribonucleotide  (intracellular)
   Genes: MetaCyc_GI0O_2646_MONOMER

535. MNXR61639_i, EC 3.1.13.3
   H2O + oligonucleotide ⇌ a nucleoside monophosphate  (intracellular)
   Genes: MetaCyc_GI0O_4689_MONOMER

536. MNXR36846_i, EC 3.1.11.2
   DNA ⇌ DNA + a nucleoside monophosphate  (intracellular)
   Genes: MetaCyc_GI0O_2001_MONOMER

537. MNXR61738_i, EC 3.2.2.21
   DNA + an alkylated nucleobase ⇌ an alkylated DNA + H2O  (intracellular)
   Genes: MetaCyc_GI0O_1163_MONOMER

538. MNXR61647_i, EC 3.1.21.7
   H2O + DNA ⇌ a 5'-phospho terminated DNA + a 3'-hydroxy terminated DNA  (intracellular)
   Genes: MetaCyc_GI0O_4913_MONOMER or MetaCyc_GI0O_4486_MONOMER

539. diphosphate phosphohydrolase, EC 3.6.1.1
   H(+) + 2 phosphate ⇌ diphosphate(3-) + H2O  (intracellular)
   Genes: MetaCyc_GI0O_4850_MONOMER

540. MNXR37323_i, EC 6.2.1.-
   diphosphate(3-) + AMP + OPC8-CoA ⇌ CoA + ATP + 3-oxo-2-(cis-2'-pentenyl)-cyclopentane-1-octanoate  (intracellular)

541. MNXR63935_i, EC 2.5.1.75
   Dimethylallyl diphosphate + polynucleotide ⇌ diphosphate(3-) + a tRNA containing N6-dimethylallyladenosine  (intracellular)
   Genes: MetaCyc_GI0O_4697_MONOMER

542. MNXR20777_i, EC 6.5.1.4
   diphosphate(3-) + Cyclic-Phosphate-Terminated-RNAs + AMP ⇌ 3-Prime-Phosphate-Terminated-RNAs + ATP  (intracellular)
   Genes: MetaCyc_GI0O_3800_MONOMER

543. MNXR61616_i, EC 2.7.7.61
   2 H(+) + a citrate lyase apo-[acyl-carrier protein] + 2'-(5''-triphosphoribosyl)-3'-dephospho-CoA ⇌ diphosphate(3-) + a citrate lyase holo-[acyl-carrier protein]  (intracellular)
   Genes: MetaCyc_GI0O_525_MONOMER

544. MNXR14612_i, EC 2.7.7.48, 2.7.7.6
   diphosphate(3-) + RNA ⇌ RNA + ribonucleoside triphosphate  (intracellular)
   Genes: MetaCyc_GI0O_3681_MONOMER or MetaCyc_GI0O_3926_MONOMER or MetaCyc_GI0O_4098_MONOMER or MetaCyc_GI0O_4345_MONOMER or MetaCyc_GI0O_4471_MONOMER or MetaCyc_GI0O_4472_MONOMER or MetaCyc_GI0O_4546_MONOMER

545. MNXR61660_i, EC 3.1.27.1, 3.1.27.5
   RNA + H2O ⇌ a 3' phosphooligonucleotide + nucleoside 3'-phosphate  (intracellular)
   Genes: MetaCyc_GI0O_1846_MONOMER or MetaCyc_GI0O_3278_MONOMER or MetaCyc_GI0O_3928_MONOMER

546. Nucleoside-2',3'-cyclic-phosphate 3'-nucleotidohydrolase, EC 3.1.4.16
   H2O + a nucleoside 2',3'-cyclic phosphate ⇌ H(+) + nucleoside 3'-phosphate  (intracellular)
   Genes: MetaCyc_GI0O_4749_MONOMER

547. MNXR17217_i, EC 2.7.7.56, 2.7.7.8
   RNA + ribonucleoside diphosphate ⇌ RNA + phosphate  (intracellular)
   Genes: MetaCyc_GI0O_4068_MONOMER or MetaCyc_GI0O_3608_MONOMER or MetaCyc_GI0O_3644_MONOMER

548. ATP:nucleoside-diphosphate phosphotransferase, EC 2.7.4.6
   H(+) + ATP + ribonucleoside diphosphate ⇌ ribonucleoside triphosphate + ADP  (intracellular)
   Genes: MetaCyc_GI0O_2890_MONOMER

549. 2'-Deoxyribonucleoside triphosphate:oxydized-thioredoxin 2'-oxidoreductase, EC 1.17.4.2
   thioredoxin + ribonucleoside triphosphate ⇌ thioredoxin disulfide + H2O + 2'-deoxyribonucleoside triphosphate  (intracellular)
   Genes: MetaCyc_GI0O_4838_MONOMER

550. MNXR63936_i, EC 1.-.-.-
   thioredoxin + biotinate sulfoxide ⇌ thioredoxin disulfide + H2O + biotin  (intracellular)
   Genes: MetaCyc_GI0O_3976_MONOMER

551. MNXR20176_i, EC 6.3.4.15
   a biotinylated [BCCP monomer] + diphosphate(3-) + AMP ⇌ a [biotin-carboxyl-carrier protein monomer] + ATP + biotin  (intracellular)
   Genes: MetaCyc_GI0O_4456_MONOMER

552. MNXR64198_i
   thioredoxin ⇌ thioredoxin disulfide + 2 e(-)  (intracellular)

553. Reduced ferredoxin:dinitrogen oxidoreductase (ATP-hydrolysing), EC 1.18.6.1
   H2 ⇌ 2 H(+) + 2 e(-)  (intracellular)
   Genes: MetaCyc_GI0O_2849_MONOMER or MetaCyc_GI0O_2851_MONOMER or MetaCyc_GI0O_2854_MONOMER or MetaCyc_GI0O_2856_MONOMER

554. MNXR63596_i, EC 1.8.4.11
   thioredoxin + a protein-L-methionine-(S)-S-oxide ⇌ thioredoxin disulfide + H2O + L-methionine zwitterion  (intracellular)
   Genes: MetaCyc_GI0O_4855_MONOMER

555. MNXR61744_i, EC 3.4.11.18
   H2O + a protein with N-terminal methionine ⇌ L-methionine zwitterion + a peptide  (intracellular)
   Genes: MetaCyc_GI0O_159_MONOMER

556. MNXR57577_i, EC 4.1.99.17
   3 H(+) + 5'-deoxyadenosine + formate + L-methionine zwitterion + 4-amino-2-methyl-5-phosphonatomethylpyrimidine(2-) + carbon monoxide ⇌ S-adenosyl-L-methionine + 5-amino-1-(5-phosphonato-D-ribosyl)imidazol-3-ium  (intracellular)
   Genes: MetaCyc_GI0O_4482_MONOMER

557. MNXR37817_i, EC 2.1.1.133
   S-adenosyl-L-homocysteine + cobalt-precorrin-5A ⇌ S-adenosyl-L-methionine + cobalt-precorrin-4  (intracellular)

558. MNXR37816_i, EC 2.1.1.131
   H(+) + S-adenosyl-L-methionine + cobalt-precorrin-3 ⇌ S-adenosyl-L-homocysteine + cobalt-precorrin-4  (intracellular)

559. MNXR37815_i, EC 2.1.1.151
   H(+) + S-adenosyl-L-homocysteine + cobalt-precorrin-3 ⇌ S-adenosyl-L-methionine + cobalt-precorrin-2  (intracellular)

560. MNXR23725_i, EC 2.1.1.64
   H(+) + S-adenosyl-L-homocysteine + ubiquinol-10 ⇌ S-adenosyl-L-methionine + 3-demethylubiquinol-10  (intracellular)
   Genes: MetaCyc_GI0O_2608_MONOMER

561. MNXR1632_i, EC 2.1.1.64
   H(+) + S-adenosyl-L-homocysteine + ubiquinol-8 ⇌ S-adenosyl-L-methionine + 3-demethylubiquinol-8  (intracellular)
   Genes: MetaCyc_GI0O_2608_MONOMER

562. MNXR23718_i, EC 2.1.1.64
   H(+) + ubiquinol-7 + S-adenosyl-L-homocysteine ⇌ S-adenosyl-L-methionine + 3-demethylubiquinol-7  (intracellular)

563. MNXR35271_i, EC 2.1.1.64
   H(+) + S-adenosyl-L-homocysteine + ubiquinol-9 ⇌ S-adenosyl-L-methionine + 3-demethylubiquinol-9  (intracellular)

564. MNXR13760_i, EC 2.1.1.64
   H(+) + S-adenosyl-L-homocysteine + ubiquinol-6 ⇌ S-adenosyl-L-methionine + 3-demethylubiquinol-6  (intracellular)
   Genes: MetaCyc_GI0O_2608_MONOMER

565. MNXR49698_i, EC 2.1.1.-
   S-adenosyl-L-homocysteine + a methylated methyl acceptor ⇌ S-adenosyl-L-methionine + a demethylated methyl acceptor  (intracellular)

566. MNXR57541_i, EC 2.1.1.221
   H(+) + S-adenosyl-L-homocysteine + N1-methylguanine9 in tRNA ⇌ guanine9 in tRNA + S-adenosyl-L-methionine  (intracellular)
   Genes: MetaCyc_GI0O_2992_MONOMER

567. MNXR57540_i, EC 2.1.1.228
   H(+) + S-adenosyl-L-homocysteine + N1-methylguanine37 in tRNA ⇌ guanine37 in tRNA + S-adenosyl-L-methionine  (intracellular)
   Genes: MetaCyc_GI0O_2992_MONOMER

568. R02961, EC 2.1.1.72
   H(+) + DNA-6-Methyl-Amino-Purines + S-adenosyl-L-homocysteine ⇌ DNA-Adenines + S-adenosyl-L-methionine  (intracellular)
   Genes: MetaCyc_GI0O_2158_MONOMER or MetaCyc_GI0O_3764_MONOMER

569. MNXR63937_i
   S-adenosyl-L-homocysteine + a protein containing methylthiolated aspartate ⇌ S-adenosyl-L-methionine + protein polypeptide chain  (intracellular)
   Genes: MetaCyc_GI0O_2511_MONOMER

570. MNXR61742_i, EC 3.4.11.15, 3.4.11.20, 3.4.11.21, 3.4.11.3, 3.4.11.6, 3.4.18.1, 3.4.21.-, 3.4.21.1, 3.4.21.10, 3.4.21.100, 3.4.21.102, 3.4.21.103, 3.4.21.106, 3.4.21.107, 3.4.21.108, 3.4.21.109, 3.4.21.112, 3.4.21.117, 3.4.21.118, 3.4.21.12, 3.4.21.19, 3.4.21.2, 3.4.21.20, 3.4.21.25, 3.4.21.26, 3.4.21.3, 3.4.21.34, 3.4.21.35, 3.4.21.36, 3.4.21.37, 3.4.21.39, 3.4.21.4, 3.4.21.48, 3.4.21.49, 3.4.21.50, 3.4.21.53, 3.4.21.57, 3.4.21.59, 3.4.21.61, 3.4.21.62, 3.4.21.63, 3.4.21.64, 3.4.21.65, 3.4.21.66, 3.4.21.67, 3.4.21.70, 3.4.21.71, 3.4.21.76, 3.4.21.78, 3.4.21.79, 3.4.21.80, 3.4.21.81, 3.4.21.82, 3.4.21.90, 3.4.21.91, 3.4.21.92, 3.4.21.93, 3.4.21.94, 3.4.21.96, 3.4.21.97, 3.4.21.99, 3.4.22.1, 3.4.22.10, 3.4.22.15, 3.4.22.16, 3.4.22.2, 3.4.22.25, 3.4.22.27, 3.4.22.3, 3.4.22.30, 3.4.22.31, 3.4.22.32, 3.4.22.33, 3.4.22.34, 3.4.22.35, 3.4.22.37, 3.4.22.38, 3.4.22.39, 3.4.22.41, 3.4.22.42, 3.4.22.43, 3.4.22.44, 3.4.22.46, 3.4.22.47, 3.4.22.48, 3.4.22.50, 3.4.22.51, 3.4.22.52, 3.4.22.6, 3.4.22.67, 3.4.22.7, 3.4.22.8, 3.4.23.1, 3.4.23.12, 3.4.23.16, 3.4.23.18, 3.4.23.19, 3.4.23.2, 3.4.23.20, 3.4.23.21, 3.4.23.22, 3.4.23.23, 3.4.23.24, 3.4.23.25, 3.4.23.26, 3.4.23.28, 3.4.23.29, 3.4.23.3, 3.4.23.30, 3.4.23.31, 3.4.23.32, 3.4.23.34, 3.4.23.40, 3.4.23.41, 3.4.23.42, 3.4.23.44, 3.4.23.47, 3.4.23.49, 3.4.23.5, 3.4.24.1, 3.4.24.11, 3.4.24.12, 3.4.24.15, 3.4.24.17, 3.4.24.18, 3.4.24.20, 3.4.24.21, 3.4.24.22, 3.4.24.23, 3.4.24.24, 3.4.24.25, 3.4.24.26, 3.4.24.27, 3.4.24.28, 3.4.24.29, 3.4.24.30, 3.4.24.31, 3.4.24.33, 3.4.24.34, 3.4.24.35, 3.4.24.36, 3.4.24.37, 3.4.24.38, 3.4.24.39, 3.4.24.40, 3.4.24.41, 3.4.24.42, 3.4.24.43, 3.4.24.44, 3.4.24.45, 3.4.24.46, 3.4.24.47, 3.4.24.48, 3.4.24.49, 3.4.24.50, 3.4.24.51, 3.4.24.52, 3.4.24.53, 3.4.24.54, 3.4.24.6, 3.4.24.60, 3.4.24.61, 3.4.24.62, 3.4.24.63, 3.4.24.65, 3.4.24.66, 3.4.24.67, 3.4.24.69, 3.4.24.72, 3.4.24.73, 3.4.24.74, 3.4.24.78, 3.4.24.81, 3.4.24.83, 3.4.24.85, 3.4.25.1, 5.3.4.1
   protein polypeptide chain ⇌ a peptide  (intracellular)
   Genes: MetaCyc_GI0O_5249_MONOMER or MetaCyc_GI0O_1497_MONOMER or MetaCyc_GI0O_2025_MONOMER or MetaCyc_GI0O_2361_MONOMER or MetaCyc_GI0O_3276_MONOMER or MetaCyc_GI0O_4645_MONOMER or MetaCyc_GI0O_359_MONOMER or MetaCyc_GI0O_357_MONOMER or MetaCyc_GI0O_4410_MONOMER or MetaCyc_GI0O_2099_MONOMER or MetaCyc_GI0O_3806_MONOMER or MetaCyc_GI0O_4327_MONOMER

571. MNXR61783_i, EC 3.4.21.83, 3.4.24.16, 3.4.24.70
   oligopeptide ⇌ a peptide  (intracellular)
   Genes: MetaCyc_GI0O_5249_MONOMER or MetaCyc_GI0O_1497_MONOMER or MetaCyc_GI0O_2025_MONOMER or MetaCyc_GI0O_3276_MONOMER or MetaCyc_GI0O_3824_MONOMER

572. MNXR61739_i, EC 3.4.11.1, 3.4.11.14, 3.4.11.16, 3.4.11.9, 3.4.16.5, 3.4.17.1, 3.4.17.18, 3.4.17.19
   H2O + a peptide ⇌ an L-amino acid + a peptide  (intracellular)
   Genes: MetaCyc_GI0O_2752_MONOMER or MetaCyc_GI0O_4814_MONOMER or MetaCyc_GI0O_3327_MONOMER

573. MNXR61746_i, EC 3.4.11.4
   H2O + tripeptide ⇌ an L-amino acid + dipeptide  (intracellular)
   Genes: MetaCyc_GI0O_1305_MONOMER

574. MNXR61741_i, EC 3.4.11.-, 3.4.11.13, 3.4.11.22, 3.4.11.23
   H2O + protein polypeptide chain ⇌ an L-amino acid + a peptide  (intracellular)
   Genes: MetaCyc_GI0O_2752_MONOMER or MetaCyc_GI0O_2896_MONOMER

575. MNXR36926_i, EC 3.4.13.9
   L-proline + an L-amino acid ⇌ a dipeptide with proline at carboxy terminal + H2O  (intracellular)
   Genes: MetaCyc_GI0O_4313_MONOMER

576. MNXR61806_i, EC 3.4.24.32, 3.5.1.28
   H2O + peptidoglycan ⇌ N-acetylmuramate + a peptide  (intracellular)
   Genes: MetaCyc_GI0O_3174_MONOMER or MetaCyc_GI0O_103_MONOMER or MetaCyc_GI0O_2465_MONOMER or MetaCyc_GI0O_2804_MONOMER or MetaCyc_GI0O_3042_MONOMER or MetaCyc_GI0O_4695_MONOMER

577. MNXR61809_i, EC 3.4.24.57
   H2O + a O-sialoglycoprotein ⇌ a peptide  (intracellular)
   Genes: MetaCyc_GI0O_2068_MONOMER or MetaCyc_GI0O_3499_MONOMER

578. MNXR61807_i, EC 3.4.24.-, 3.4.24.55, 3.4.24.76, 3.4.24.77
   H2O + protein polypeptide chain ⇌ a peptide  (intracellular)
   Genes: MetaCyc_GI0O_5249_MONOMER or MetaCyc_GI0O_1497_MONOMER or MetaCyc_GI0O_2025_MONOMER or MetaCyc_GI0O_3276_MONOMER or MetaCyc_GI0O_3038_MONOMER

579. MNXR61786_i, EC 3.4.21.89
   H2O + a peptide with a leader sequence ⇌ a leader sequence + a peptide  (intracellular)
   Genes: MetaCyc_GI0O_2933_MONOMER

580. MNXR61756_i, EC 3.4.14.2, 3.4.14.4, 3.4.15.1, 3.4.15.4, 3.4.15.5
   H2O + oligopeptide ⇌ a peptide + dipeptide  (intracellular)
   Genes: MetaCyc_GI0O_1705_MONOMER

581. MNXR61766_i, EC 3.4.19.5
   H2O + protein polypeptide chain ⇌ aspartate(1-) + protein polypeptide chain  (intracellular)
   Genes: MetaCyc_GI0O_4772_MONOMER

582. ATP:protein phosphotransferase, EC 2.7.1.13, 2.7.11.1, 2.7.11.10, 2.7.11.11, 2.7.11.12, 2.7.11.13, 2.7.11.17, 2.7.11.21, 2.7.11.22, 2.7.11.24, 2.7.11.25, 2.7.11.30, 2.7.11.8, 2.7.11.9, 2.7.12.1, 2.7.12.2
   ATP + protein polypeptide chain ⇌ a phosphoprotein + ADP  (intracellular)
   Genes: MetaCyc_GI0O_4326_MONOMER

583. MNXR57388_i, EC 2.1.1.173
   H(+) + N2-methylguanine2445 in 23S rRNA + S-adenosyl-L-homocysteine ⇌ guanine2445 in 23S rRNA + S-adenosyl-L-methionine  (intracellular)
   Genes: MetaCyc_GI0O_2371_MONOMER

584. MNXR64212_i, EC 2.1.1.35
   H(+) + S-adenosyl-L-homocysteine + a tRNA containing 5-methyluridine54 ⇌ S-adenosyl-L-methionine + a tRNA uridine54  (intracellular)
   Genes: MetaCyc_GI0O_4447_MONOMER

585. MNXR24845_i, EC 2.1.1.33
   S-adenosyl-L-homocysteine + N7-methylguanine46 in tRNA ⇌ guanine46 in tRNA + S-adenosyl-L-methionine  (intracellular)
   Genes: MetaCyc_GI0O_3392_MONOMER

586. MNXR57392_i, EC 2.1.1.178
   H(+) + 5-methylcytosine1407 in 16S rRNA + S-adenosyl-L-homocysteine ⇌ cytosine1407 in 16S rRNA + S-adenosyl-L-methionine  (intracellular)
   Genes: MetaCyc_GI0O_2104_MONOMER

587. MNXR61903_i, EC 2.1.1.80
   S-adenosyl-L-methionine + peptidyl-glutamate ⇌ a protein-L-glutamate--O5-methyl-ester + S-adenosyl-L-homocysteine  (intracellular)
   Genes: MetaCyc_GI0O_2179_MONOMER

588. MNXR62022_i, EC 3.1.1.61
   methanol + peptidyl-glutamate ⇌ a protein-L-glutamate--O5-methyl-ester + H2O  (intracellular)
   Genes: MetaCyc_GI0O_2178_MONOMER

589. MNXR62408_i, EC 2.1.1.185
   H(+) + 2-O-methylguanosine2251 in 23S rRNA + S-adenosyl-L-homocysteine ⇌ guanosine2251 in 23S rRNA + S-adenosyl-L-methionine  (intracellular)
   Genes: MetaCyc_GI0O_4706_MONOMER

590. MNXR19361_i, EC 2.1.1.77
   H(+) + S-adenosyl-L-homocysteine + a protein L-β-isoaspartate α-methyl ester ⇌ S-adenosyl-L-methionine + a [protein]-L-β-isoaspartate  (intracellular)
   Genes: MetaCyc_GI0O_3129_MONOMER

591. MNXR710_i, EC 2.1.1.163
   H(+) + S-adenosyl-L-homocysteine + menaquinol-8 ⇌ S-adenosyl-L-methionine + 2-demethylmenaquinol-8  (intracellular)
   Genes: MetaCyc_GI0O_4301_MONOMER

592. MNXR55224_i, EC 2.5.1.74
   H(+) + 1,4-dihydroxy-2-naphthoate + all-trans-Octaprenyl diphosphate ⇌ diphosphate(3-) + CO(2) + 2-demethylmenaquinol-8  (intracellular)
   Genes: MetaCyc_GI0O_4408_MONOMER

593. MNXR62640_i, EC 2.5.1.3
   2 H(+) + 2-Methyl-4-amino-5-hydroxymethylpyrimidine diphosphate + 2-(2-carboxy-4-methylthiazol-5-yl)ethyl phosphate ⇌ diphosphate(3-) + CO(2) + thiamine(1+) monophosphate(2-)  (intracellular)
   Genes: MetaCyc_GI0O_4481_MONOMER

594. MNXR22886_i, EC 4.1.1.72
   H(+) + 3-methyl-2-oxobutanoate ⇌ CO(2) + isobutyraldehyde  (intracellular)

595. R03758, EC 1.1.1.103
   2 H(+) + L-2-amino-3-oxobutanoate ⇌ ammonioacetone + CO(2)  (intracellular)

596. MNXR63219_i
   H(+) + a 2(R)-hydroperoxy fatty acid ⇌ CO(2) + H2O + fatty aldehyde  (intracellular)

597. MNXR24112_i, EC 1.2.4.1
   H(+) + pyruvate + a [pyruvate dehydrogenase E2 protein] N6-lipoyl-L-lysine ⇌ CO(2) + a [pyruvate dehydrogenase E2 protein] N6-S-acetyldihydrolipoyl-L-lysine  (intracellular)
   Genes: MetaCyc_GI0O_2461_MONOMER or MetaCyc_GI0O_107_MONOMER

598. MNXR62612_i
   Thiamine diphosphate + a [pyruvate dehydrogenase E2 protein] N6-S-acetyldihydrolipoyl-L-lysine ⇌ a [pyruvate dehydrogenase E2 protein] N6-lipoyl-L-lysine + 2-Hydroxyethyl-ThPP  (intracellular)
   Genes: MetaCyc_GI0O_2461_MONOMER or MetaCyc_GI0O_107_MONOMER

599. 2-Acetolactate pyruvate-lyase (carboxylating), EC 2.2.1.6
   pyruvate + 2-Hydroxyethyl-ThPP ⇌ H(+) + 2-acetyllactate + Thiamine diphosphate  (intracellular)
   Genes: SbBS512_E0072 or SbBS512_E4151 or SbBS512_E4152 or SbBS512_E4248 or SbBS512_E4249

600. MNXR57101_i, EC 2.7.6.2
   H(+) + AMP + Thiamine diphosphate ⇌ ATP + thiamine(1+)  (intracellular)

601. MNXR5047_i, EC 3.1.3.2
   H2O + thiamine(1+) monophosphate(2-) ⇌ thiamine(1+) + phosphate  (intracellular)
   Genes: MetaCyc_GI0O_4947_MONOMER or MetaCyc_GI0O_5181_MONOMER or MetaCyc_GI0O_4564_MONOMER

602. MNXR5103_i, EC 2.7.1.89
   H(+) + thiamine(1+) monophosphate(2-) + ADP ⇌ ATP + thiamine(1+)  (intracellular)
   Genes: MetaCyc_GI0O_2219_MONOMER

603. 4-(phosphonooxy)threonine:NAD oxidoreductase, EC 1.1.1.262
   NADH(2-) + 3-ammonio-2-oxopropyl phosphate(1-) + CO(2) ⇌ 4-(phosphonooxy)-L-threonine + NAD(+)  (intracellular)
   Genes: MetaCyc_GI0O_46_MONOMER

604. MNXR22917_i, EC 1.8.1.4
   H(+) + NADH(2-) + a [2-oxoglutarate dehydrogenase E2 protein] N6-lipoyl-L-lysine ⇌ a [2-oxoglutarate dehydrogenase E2 protein] N6-dihydrolipoyl-L-lysine + NAD(+)  (intracellular)
   Genes: MetaCyc_GI0O_106_MONOMER or MetaCyc_GI0O_109_MONOMER

605. MNXR61473_i, EC 1.8.1.4
   H(+) + NADH(2-) + a [lipoyl-carrier protein] N6-lipoyl-L-lysine ⇌ a [lipoyl-carrier protein] N6-dihydrolipoyl-L-lysine + NAD(+)  (intracellular)
   Genes: MetaCyc_GI0O_106_MONOMER or MetaCyc_GI0O_109_MONOMER

606. MNXR21503_i
   H(+) + NADH(2-) + 3-dehydrocholate ⇌ isocholate + NAD(+)  (intracellular)

607. MNXR26379_i, EC 1.17.1.4
   2 H(+) + NADH(2-) + urate ⇌ 9H-xanthine + H2O + NAD(+)  (intracellular)

608. MNXR62610_i, EC 1.1.1.35
   H(+) + NADH(2-) + 3-oxodecanoyl-CoA ⇌ (S)-3-hydroxydecanoyl-CoA + NAD(+)  (intracellular)
   Genes: MetaCyc_GI0O_2719_MONOMER or MetaCyc_GI0O_4312_MONOMER

609. MNXR62629_i, EC 1.1.1.35
   H(+) + NADH(2-) + 3-oxohexanoyl-CoA ⇌ (S)-3-hydroxyhexanoyl-CoA + NAD(+)  (intracellular)
   Genes: MetaCyc_GI0O_2719_MONOMER or MetaCyc_GI0O_4312_MONOMER

610. MNXR21331_i, EC 1.1.1.35
   H(+) + NADH(2-) + 4-hydroxybenzoyl-acetyl-CoA ⇌ 3-(4-hydroxyphenyl)-3-hydroxy-propionyl-CoA + NAD(+)  (intracellular)
   Genes: MetaCyc_GI0O_2719_MONOMER or MetaCyc_GI0O_4312_MONOMER

611. MNXR21330_i, EC 4.2.1.17
   H2O + 4-coumaroyl-CoA ⇌ 3-(4-hydroxyphenyl)-3-hydroxy-propionyl-CoA  (intracellular)
   Genes: MetaCyc_GI0O_4738_MONOMER

612. MNXR22345_i, EC 1.1.1.35
   H(+) + NADH(2-) + 3-[(3aS,4S,5R,7aS)-5-hydroxy-7a-methyl-1-oxo-octahydro-1H-inden-4-yl]-3-oxopropanoyl-CoA ⇌ NAD(+) + 3-[(3aS,4S,5R,7aS)-5-hydroxy-7a-methyl-1-oxo-octahydro-1H-inden-4-yl]-3-hydroxypropanoyl-CoA  (intracellular)
   Genes: MetaCyc_GI0O_2719_MONOMER or MetaCyc_GI0O_4312_MONOMER

613. MNXR22344_i, EC 4.2.1.-
   H2O + (2E)-3-[(3aS,4S,5R,7aS)-5-hydroxy-7a-methyl-1-oxo-octahydro-1H-inden-4-yl]prop-2-enoyl-CoA ⇌ 3-[(3aS,4S,5R,7aS)-5-hydroxy-7a-methyl-1-oxo-octahydro-1H-inden-4-yl]-3-hydroxypropanoyl-CoA  (intracellular)

614. MNXR62429_i, EC 1.1.1.35
   H(+) + NADH(2-) + acetoacetyl-CoA ⇌ (S)-3-hydroxybutanoyl-CoA(4-) + NAD(+)  (intracellular)
   Genes: MetaCyc_GI0O_2719_MONOMER or MetaCyc_GI0O_4312_MONOMER